MapMan bin: Photosynthesis > photophosphorylation > chlororespiration > NADH dehydrogenase-like (NDH) complex > assembly and maintenance > assembly factor (CRR3)
Species: Panicum hallii
Database: MapMan bin assignment (PLAZA 5.0)
Identifier: 1.1.8.1.6.4
Parent bin: Photosynthesis > photophosphorylation > chlororespiration > NADH dehydrogenase-like (NDH) complex > assembly and maintenance

Genes assigned to this bin (1):
- Pahal.2G220200
